Glycine biosynthesis in Catenovulum agarivorans DS-2

Class: Amino-acid biosynthesis. Proteins placed by automatic annotation (unreviewed entries).

Sub-pathway: glycine from L-serine
Step 1 of 1: glycine hydroxymethyltransferase (EC 2.1.2.1). Genes: glyA (DS2_06976, W7QD05)
  (6R)-5,10-methylene-5,6,7,8-tetrahydrofolate + glycine + H2O = (6S)-5,6,7,8-tetrahydrofolate + L-serine [RHEA:15481]
